D-alanine biosynthesis in Pontibacillus halophilus JSM 076056 = DSM 19796

Class: Amino-acid biosynthesis. Proteins placed by automatic annotation (unreviewed entries).

Sub-pathway: D-alanine from L-alanine
Step 1 of 1: alanine racemase (EC 5.1.1.1). Genes: N781_07210 (A0A0A5GBM3)
  L-alanine = D-alanine [RHEA:20249]
